IMP biosynthesis via salvage pathway in Desulfosarcina widdelii

Class: Purine metabolism. Proteins placed by automatic annotation (unreviewed entries).

Sub-pathway: IMP from hypoxanthine
Step 1 of 1: hypoxanthine phosphoribosyltransferase (EC 2.4.2.8). Genes: hpt (DSCW_64270, A0A5K7ZDW1)
  IMP + diphosphate = hypoxanthine + 5-phospho-alpha-D-ribose 1-diphosphate [RHEA:17973]
  GMP + diphosphate = guanine + 5-phospho-alpha-D-ribose 1-diphosphate [RHEA:25424]
